UMP biosynthesis via salvage pathway in Methylorubrum rhodinum

Class: Pyrimidine metabolism. Proteins placed by automatic annotation (unreviewed entries).

Sub-pathway: UMP from uracil
Step 1 of 1: uracil phosphoribosyltransferase (EC 2.4.2.9). Genes: upp (HNR00_000588, A0A840ZDC6)
  UMP + diphosphate = 5-phospho-alpha-D-ribose 1-diphosphate + uracil [RHEA:13017]
